Ethanolamine degradation in Methyloligella halotolerans

Class: Amine and polyamine degradation. Proteins placed by automatic annotation (unreviewed entries).

Member: ethanolamine ammonia-lyase (EC 4.3.1.7). Genes: eutB (A7A08_01142, A0A1E2S0E1), eutC (A7A08_01143, A0A1E2S0H9)
  ethanolamine = acetaldehyde + NH4(+) [RHEA:15313]
